KBase model GCF_001042715.1: Starch and sucrose metabolism
Organism: Andreesenella acetica
4 reactions and 3 genes.
The model file names no subsystems; reactions are grouped by the subsystem or pathway that their identifiers have in BiGG, VMH, KEGG or MetaCyc, so a group may be only a fragment of its pathway.

- ATP + Glucose-1-phosphate ⇌ PPi + ADPglucose in the cytosol. ATP:alpha-D-glucose-1-phosphate adenylyltransferase (EC 2.7.7.27), encoded by CACET_RS16465 and CACET_RS16460.
- Maltose + Amylotriose ⇌ D-Glucose + Maltotetraose in the cytosol. Amylomaltase (maltotriose) (EC 2.4.1.25, 2.4.1.8, 3.2.1.20), encoded by CACET_RS16500.
- Maltose + Maltotetraose ⇌ D-Glucose + Maltopentaose in the cytosol. Amylomaltase (maltotetraose) (EC 2.4.1.25, 2.4.1.8, 3.2.1.20), encoded by CACET_RS16500.
- Maltose + Maltopentaose ⇌ D-Glucose + Maltohexaose in the cytosol. Amylomaltase (maltopentaose) (EC 2.4.1.25, 2.4.1.8, 3.2.1.20), encoded by CACET_RS16500.